GMP biosynthesis in Heliomicrobium undosum

Class: Purine metabolism. Proteins placed by automatic annotation (unreviewed entries).

Sub-pathway: GMP from XMP (L-Gln route)
Step 1 of 1: GMP synthase (glutamine-hydrolyzing) (EC 6.3.5.2). Genes: guaA (GTO91_14320, A0A845LD96)
  XMP + L-glutamine + ATP + H2O = GMP + L-glutamate + AMP + diphosphate + 2 H(+) [RHEA:11680]
